Amino sugar and nucleotide sugar metabolism in Rivularia sp. PCC 7116
Subsystem of KBase model GCF_000316665.1, a genome-scale metabolic model of Rivularia sp. PCC 7116. It holds 13 reactions and 14 genes.
The model file names no subsystems; reactions are grouped by the subsystem or pathway that their identifiers have in BiGG, VMH, KEGG or MetaCyc, so a group may be only a fragment of its pathway.

- CTP + Neu5Ac => PPi + H+ + CMP-N-acetylneuraminate in the cytosol. CTP:N-acetylneuraminate cytidylyltransferase (EC 2.7.7.43), encoded by RIV7116_RS28090 and RIV7116_RS18915. KEGG R01117.
- H2O + N-Acetyl-D-glucosamine 6-phosphate <=> Acetate + D-Glucosamine phosphate in the cytosol. N-Acetyl-D-glucosamine-6-phosphate amidohydrolase (EC 3.5.1.25), encoded by RIV7116_RS18875. KEGG R02059.
- H2O + D-Glucosamine phosphate => NH3 + D-fructose-6-phosphate in the cytosol. D-glucosamine-6-phosphate aminohydrolase (ketol isomerizing) (EC 3.5.99.6), encoded by RIV7116_RS25945. KEGG R00765.
- D-Glucosamine1-phosphate <=> D-Glucosamine phosphate in the cytosol. D-Glucosamine 1-phosphate 1,6-phosphomutase (EC 5.4.2.10), encoded by RIV7116_RS18750 and RIV7116_RS20715. KEGG R02060.
- NADP + UDP-MurNAc <=> NADPH + H+ + UDP-N-acetylglucosamine enolpyruvate in the cytosol. UDP-N-acetylmuramate:NADP+ oxidoreductase (EC 1.1.1.158, 1.3.1.98), encoded by RIV7116_RS03650. KEGG R03192.
- UDP-N-acetylglucosamine + Phosphoenolpyruvate <=> Phosphate + UDP-N-acetylglucosamine enolpyruvate in the cytosol. Phosphoenolpyruvate:UDP-N-acetyl-D-glucosamine 1-carboxyvinyl-transferase (EC 2.5.1.7), encoded by RIV7116_RS02385. KEGG R00660.
- H2O + Chitobiose => 2 N-Acetyl-D-glucosamine in the cytosol. chitobiose N-acetylglucosaminohydrolase (EC 3.2.1.52), encoded by RIV7116_RS04335. KEGG R00022.
- N-Acetyl-D-glucosamine <=> N-Acetyl-D-mannosamine in the cytosol. N-acetyl-D-glucosamine 2-epimerase (EC 2.7.1.59, 5.1.3.8), encoded by RIV7116_RS22790. KEGG R01207.
- Acetyl-CoA + D-Glucosamine1-phosphate => CoA + H+ + N-Acetyl-D-glucosamine1-phosphate in the cytosol. Acetyl-CoA:D-glucosamine-1-phosphate N-acetyltransferase (EC 2.3.1.157), encoded by RIV7116_RS02595. KEGG R05332.
- UTP + N-Acetyl-D-glucosamine1-phosphate <=> PPi + UDP-N-acetylglucosamine in the cytosol. UTP:N-acetyl-alpha-D-glucosamine-1-phosphate uridylyltransferase (EC 2.7.7.23), encoded by RIV7116_RS02595. KEGG R00416.
- H2O + UDP-N-acetylglucosamine => UDP + N-Acetyl-D-mannosamine in the cytosol. UDP-N-acetyl-D-glucosamine 2-epimerase (EC 3.2.1.183, 5.1.3.14), encoded by RIV7116_RS06370. KEGG R00414.
- UDP-N-acetylglucosamine <=> UDP-N-acetyl-D-galactosamine in the cytosol. UDP-N-acetyl-D-glucosamine 4-epimerase (EC 5.1.3.2, 5.1.3.7), encoded by RIV7116_RS15185 and RIV7116_RS20560. KEGG R00418.
- UDP-N-acetylglucosamine <=> UDP-N-acetyl-D-mannosamine in the cytosol. UDP-N-acetyl-D-glucosamine 2-epimerase (EC 5.1.3.14), encoded by RIV7116_RS06370. KEGG R00420.

Genes: RIV7116_RS28090, RIV7116_RS18915, RIV7116_RS06370, RIV7116_RS15185, RIV7116_RS20560, RIV7116_RS18875, RIV7116_RS25945, RIV7116_RS03650, RIV7116_RS02385, RIV7116_RS04335, RIV7116_RS02595, RIV7116_RS22790, RIV7116_RS18750, RIV7116_RS20715